Polyketide sugar unit biosynthesis - Sphingobium cloacae
KEGG pathway sclo00523
Organism: Sphingobium cloacae (Prokaryotes > Bacteria > Alphaproteobacteria > Sphingobium)
The steps and any description are KEGG's general ones. This genome's genes are matched to them by orthology.
Only part of this genome's gene assignments is listed here.
Class: Metabolism > Metabolism of terpenoids and polyketides

## dTDP-L-Rha biosynthesis, Glc-1P => dTDP-L-Rha (module M00793, complete in this genome)
Step 1: D-Glucose 1-phosphate => dTDP-glucose. dTTP + D-Glucose 1-phosphate <=> Diphosphate + dTDP-glucose (R02328, EC 2.7.7.24). Catalysed by glucose-1-phosphate thymidylyltransferase: SCLO_1019400.
Step 2: dTDP-glucose => dTDP-4-oxo-6-deoxy-D-glucose. dTDP-glucose <=> dTDP-4-oxo-6-deoxy-D-glucose + H2O (R06513, EC 4.2.1.46). Catalysed by dTDP-glucose 4,6-dehydratase: SCLO_1019380.
Step 3: dTDP-4-oxo-6-deoxy-D-glucose <=> dTDP-4-dehydro-beta-L-rhamnose (R06514, EC 5.1.3.13). Catalysed by dTDP-4-dehydrorhamnose 3,5-epimerase: SCLO_1019370.
Step 4: dTDP-4-dehydro-beta-L-rhamnose => dTDP-L-rhamnose. dTDP-L-rhamnose + NADP+ <=> dTDP-4-dehydro-beta-L-rhamnose + NADPH + H+ (R02777, EC 1.1.1.133). Catalysed by dTDP-4-dehydrorhamnose reductase: SCLO_1019390.

## Modules complete in this genome
dTDP-L-Rha biosynthesis, Glc-1P => dTDP-L-Rha (M00793)
